Vancomycin resistance - Radiobacillus deserti
KEGG pathway aqt01502
Organism: Radiobacillus deserti (Prokaryotes > Bacteria > Bacilli > Radiobacillus)
Genes are placed on KEGG's reference pathway by orthology. The organism may not use every step.
Class: Human Diseases > Drug resistance: antimicrobial

Interactions and regulation (reference wiring, genes placed by orthology):
* Key: -> activation, -| inhibition, => induced expression, =| repressed expression, --- binding, -+- dissociation, ..> indirect effect, -/- lost interaction, ... state change.
* Vancomycin is linked to FN924_15740 [vanSB] (relation type not given)

Genes:
* FN924_15740: HAMP domain-containing protein [K18345; EC 2.7.13.3]
* ddlA (FN924_01960): D-alanine--D-alanine ligase [K01921; EC 6.3.2.4]
* alr (FN924_02345): alanine racemase [K01775; EC 5.1.1.1]
* FN924_07865: UDP-N-acetylmuramoyl-tripeptide--D-alanyl-D-alanine ligase [K01929; EC 6.3.2.10]
* FN924_07870: phospho-N-acetylmuramoyl-pentapeptide-transferase [K01000; EC 2.7.8.13]
* FN924_05185: undecaprenyldiphospho-muramoylpentapeptide beta-N-acetylglucosaminyltransferase [K02563; EC 2.4.1.227]
* vanY (FN924_04290): VanY-A/VanY-F/VanY-M family D-Ala-D-Ala carboxypeptidase [K07260; EC 3.4.17.14]
* FN924_05620: M15 family metallopeptidase [K07260; EC 3.4.17.14]
